A KEGG organism pathway
Organism: Acyrthosiphon pisum (pea aphid) (Eukaryotes > Animals > Insects > other Insecta)
Projected from a reference pathway through KEGG orthologs, so not all of it need apply to this organism.

## Interactions and regulation (reference wiring, genes placed by orthology)
100573245 [XKR4_6_7] changes state to Phosphatidylserine.
100164736 [DRS2]/100166343 [DRS2] binds CDC50.
100164736 [DRS2]/100166343 [DRS2] changes state to Phosphatidylserine.
Calr/100166837 [CALR] binds LRP1.
hop phosphorylates rl.
Dsor1 phosphorylates rl.
rl indirectly induces expression of SERCA.
SERCA indirectly inhibits CaMKII.
CaMKII phosphorylates 100169493 [P38]/103310400 [P38].
100169493 [P38]/103310400 [P38] phosphorylates MAPk-Ak2.
Crk activates mbc by binding.
mbc activates Mtl/100165022 [RAC1]/100168858 [RAC1].
Ced-12 binds mbc.
Rab5 binds Vps11 group (Vps11, Vps16A, dor, car, 100159723 [VPS8]).
S-Adenosyl-L-methionine activates 100572675 [DNMT3].
100572675 [DNMT3] indirectly inhibits Mkp3.
Mkp3 inhibits rl.
NAD+ activates 100167327 [SIRT1].
100167327 [SIRT1] activates exd.
Vps16A group (Vps11, Vps16A, dor, car, Vps39, lt) binds Rab7.

## Genes
100160647: caspase-1 isoform X1 [K04397; EC 3.4.22.60]
100161906: caspase-1 isoform X3 [K04397; EC 3.4.22.60]
100162302: caspase-1 [K04397; EC 3.4.22.60]
100168375: sphingosine kinase 2 isoform X2 [K04718; EC 2.7.1.91]
iPLA2-VIA (100164748): 85/88 kDa calcium-independent phospholipase A2 [K16343; EC 3.1.1.4]
Tace (100158671): ADAM 17-like protease isoform X1 [K06059; EC 3.4.24.86]
Kul (100163716): disintegrin and metalloproteinase domain-containing protein 10 [K06704; EC 3.4.24.81]
kuz (100166223): disintegrin and metalloproteinase domain-containing protein 10 isoform X1 [K06704; EC 3.4.24.81]
100167974: hypoxia-inducible factor 1-alpha [K08268]
tgo (100167507): aryl hydrocarbon receptor nuclear translocator homolog isoform X1 [K09097]
hop (100167312): tyrosine-protein kinase hopscotch [K04447; EC 2.7.10.2]
rl (100161230): mitogen-activated protein kinase 1 [K04371; EC 2.7.11.24]
Usp (100164958): ultraspiracle [K08524]
Dsor1 (100159396): dual specificity mitogen-activated protein kinase kinase dSOR1 [K04368; EC 2.7.12.2]
100572675: DNA (cytosine-5)-methyltransferase 3C-like [K17398; EC 2.1.1.37]
CrebB (100160473): cyclic AMP-responsive element-binding protein 1 isoform X1 [K05870]
SERCA (100167769): calcium-transporting ATPase sarcoplasmic/endoplasmic reticulum type isoform X1 [K05853; EC 7.2.2.10]
CaMKII (100161639): calcium/calmodulin-dependent protein kinase type II delta chain isoform X1 [K04515; EC 2.7.11.17]
100169493: mitogen-activated protein kinase p38b isoform X1 [K04441; EC 2.7.11.24]
103310400: mitogen-activated protein kinase p38b [K04441; EC 2.7.11.24]
MAPk-Ak2 (100166092): MAP kinase-activated protein kinase 2 [K04443; EC 2.7.11.1]
Mkp3 (100168996): dual specificity protein phosphatase Mpk3 [K04459; EC 3.1.3.16, 3.1.3.48]
100573245: XK-related protein 6 [K26811]
100164736: probable phospholipid-transporting ATPase IA isoform X1 [K14802; EC 7.6.2.1]
100166343: LOW QUALITY PROTEIN: probable phospholipid-transporting ATPase IA [K14802; EC 7.6.2.1]
CDC50 (100164081): cell cycle control protein 50A [K26935]
Fak (100160998): focal adhesion kinase 1 isoform X2 [K05725; EC 2.7.10.2]
Crk (100164632): adapter molecule Crk [K04438]
Ced-12 (100160949): engulfment and cell motility protein 1 [K12366]
mbc (100168224): dedicator of cytokinesis protein 1 isoform X1 [K13708]
Mtl (100163291): ras-related C3 botulinum toxin substrate 1 [K04392]
100165022: ras-related C3 botulinum toxin substrate 1 isoform Rac1-like [K04392]
100168858: ras-related protein Rac1 [K04392]
Calr (100161399): calreticulin [K08057]
100166837: calreticulin-like [K08057]
LRP1 (100162957): LOW QUALITY PROTEIN: low-density lipoprotein receptor-related protein 1 [K04550]
100160385: protein draper [K24068]
Rab5 (100163937): ras-related protein Rab-5C [K07888]
100159723: vacuolar protein sorting-associated protein 8 homolog isoform X1 [K20178]
Vps11 (100162617): vacuolar protein sorting-associated protein 11 homolog [K20179]
Vps16A (100163720): vacuolar protein sorting-associated protein 16 homolog [K20180]
dor (100166828): vacuolar protein sorting-associated protein 18 homolog [K20181]
car (100163766): vacuolar protein sorting-associated protein 33A [K20182]
Rab14 (100159414): Rab-protein 14 isoform a [K07881]
Vps39 (100162844): vam6/Vps39-like protein [K20183]
lt (100167650): vacuolar protein sorting-associated protein 41 homolog [K20184]
Rab7 (100161383): ras-related protein Rab-7-like [K07897; EC 3.6.5.2]
100161119: ornithine decarboxylase 1 [K01581; EC 4.1.1.17]
100167299: ornithine decarboxylase 1 [K01581; EC 4.1.1.17]
whd (100164300): carnitine O-palmitoyltransferase 1, liver isoform isoform X1 [K08765; EC 2.3.1.21]
Rfesp (100161745): rieske iron-sulfur protein [K00411; EC 7.1.1.8]
100570317: cytochrome b-c1 complex subunit Rieske, mitochondrial-like [K00411; EC 7.1.1.8]
100167327: NAD-dependent protein deacetylase sirtuin-1 [K11411; EC 2.3.1.286]
exd (100168368): homeobox protein extradenticle isoform X2 [K09355]
100163247: lipase 3 isoform X4 [K01052; EC 3.1.1.13]
100165323: lipase 3 [K01052; EC 3.1.1.13]
100167975: lipase 3 [K01052; EC 3.1.1.13]
100574765: lipase 3-like [K01052; EC 3.1.1.13]
100164923: group XV phospholipase A2 [K06129; EC 3.1.1.5]
100160702: solute carrier family 2, facilitated glucose transporter member 1 isoform X2 [K07299]
100165001: glucose transporter type 1 isoform X5 [K07299]
100163524: tyrosine-protein phosphatase non-receptor type 11 isoform X1 [K07293; EC 3.1.3.48]

The pathway described above: Efferocytosis - Acyrthosiphon pisum (pea aphid)
KEGG pathway api04148
Class: Cellular Processes > Transport and catabolism
